Organism: Sphingomonas piscis. Proteins placed by automatic annotation (unreviewed entries).

Sub-pathway: glutaryl-CoA from L-lysine
Step 6 of 6: dihydrolipoyllysine-residue succinyltransferase (EC 2.3.1.61). Genes: odhB (G7077_10445, A0A6G7YR92)
  N(6)-[(R)-dihydrolipoyl]-L-lysyl-[protein] + succinyl-CoA = N(6)-[(R)-S(8)-succinyldihydrolipoyl]-L-lysyl-[protein] + CoA [RHEA:15213]

Pathway: L-lysine degradation via saccharopine pathway (amino-acid degradation) in Sphingomonas piscis.
